Fatty Acid Degradation in Caldivirga maquilingensis IC-167
Subsystem of KBase model GCF_000018305.1, a genome-scale metabolic model of Caldivirga maquilingensis IC-167. It holds 5 reactions and 3 genes.
The model file names no subsystems; reactions are grouped by the subsystem or pathway that their identifiers have in BiGG, VMH, KEGG or MetaCyc, so a group may be only a fragment of its pathway.

reaction | equation | compartment | EC | gene rule | PMID
rxn01451_c0: (S)-3-Hydroxybutanoyl-CoA:NAD+ oxidoreductase | NAD + (S)-3-Hydroxybutyryl-CoA <-> NADH + H+ + Acetoacetyl-CoA | cytosol | 1.1.1.211, 1.1.1.35 | CMAQ_RS01720 | -
rxn00178_c0: Acetyl-CoA:acetyl-CoA C-acetyltransferase | 2 Acetyl-CoA <-> CoA + Acetoacetyl-CoA | cytosol | 2.3.1.9 | CMAQ_RS09980 or CMAQ_RS09980 | -
rxn02167_c0: (S)-3-Hydroxybutanoyl-CoA hydro-lyase | (S)-3-Hydroxybutyryl-CoA <-> H2O + Crotonyl-CoA | cytosol | 4.2.1.-, 4.2.1.17, 4.2.1.55 | CMAQ_RS09840 | -
rxn09472_c0: fatty acid oxidation (double bonds on even num. carbon), peroxisomal | 6 NADH + NADP + 7 Acetyl-CoA + 6 H2O2 + 6 H+ -> 6 H2O + 6 NAD + NADPH + 6 O2 + 6 CoA + Tetradecenoyl-CoA | cytosol | - | - | -
rxn09467_c0: Fatty acid oxidation (double bond on odd num. carbon), peroxisomal | 8 NADH + 9 Acetyl-CoA + 7 H2O2 + 9 H+ -> 8 H2O + 8 NAD + 7 O2 + 8 CoA + Octadecenoyl-CoA | cytosol | - | - | -